Drug metabolism - cytochrome P450 in unclassified Eisenbergiella (metagenomic species pangenome msp_0085)
Subsystem of Gut microbiome atlas model msp_0085, a genome-scale metabolic model of unclassified Eisenbergiella (metagenomic species pangenome msp_0085). It holds 3 reactions.
The model file names no subsystems; reactions are grouped by the subsystem or pathway that their identifiers have in BiGG, VMH, KEGG or MetaCyc, so a group may be only a fragment of its pathway.

reaction | equation | compartment | EC | gene rule | PMID
alcophosphamide:NAD+ oxidoreductase | NADH + H+ + Aldophosphamide <-> NAD + Alcophosphamide | cytosol | 1.1.1.1 | - | -
2-phenyl-1,3-propanediol monocarbamate:NAD+ oxidoreductase | NADH + H+ + 3-Carbamoyl-2-phenylpropionaldehyde -> NAD + 2-Phenyl-1,3-propanediol monocarbamate | cytosol | 1.1.1.1 | - | -
4-hydroxy-5-phenyltetrahydro-1,3-oxazin-2-one:NAD+ oxidoreductase | NADH + H+ + 5-Phenyl-1,3-oxazinane-2,4-dione -> NAD + 4-Hydroxy-5-phenyltetrahydro-1,3-oxazin-2-one | cytosol | 1.1.1.1 | - | -